Organism: Triticum aestivum

Inferred computationally, by protein orthology, from the curated rice pathway; names of forms and residue numbers follow that pathway's proteins.

Steps:

Reaction 1: pantoyl lactone+beta-alanine->pantothenate
Inputs: pantoyl lactone + b-Ala
Outputs: PanK
Compartment: cytosol
Enzyme or catalyst: Homologues of pantoate--beta-alanine ligase (LOC_OS03G63490.1), pantoate-beta-alanine ligase activity (EC 6.3.2.1)
Where:
  pantoyl lactone = (R)-pantolactone
  b-Ala = beta-alanine zwitterion
  PanK = (R)-pantothenate
  Homologues of pantoate--beta-alanine ligase (LOC_OS03G63490.1) = any of LOC123087560, LOC123123868, LOC123114370
Leads on, in another pathway, to: Pantothenate kinase

Members (3): LOC123087560, LOC123114370, LOC123123868

These steps make up the pathway: Pantothenate biosynthesis III
Plant Reactome R-TAE-1119568; GO: pantothenate biosynthetic process (GO:0015940)

Part of: Cofactor biosyntheses